Tandem of pore domain in a weak inwardly rectifying K+ channels (TWIK)

Organism: Sus scrofa
Source: Reactome R-SSC-1299308

Inferred computationally, by protein orthology, from the curated human pathway; names of forms and residue numbers follow that pathway's proteins.

Parent pathway: Tandem pore domain potassium channels

References, PMID: 19959478

Steps:

1. Activation of tandem pore domain in a weak inwardly rectifying K+ channels
Equation: K+ [cytosol] → K+ [extracellular region]
Catalysed by: TWIK channels [plasma membrane], potassium channel activity
Where:
  TWIK channels = any of KCNK7 dimer, TWIK1 dimers, TWIK2 dimers
  KCNK7 dimer = complex of 2 KCNK7
  TWIK1 dimers = complex of 2 KCNK1
  TWIK2 dimers = complex of 2 KCNK6
References, PMID: 19959478

Genes (3): KCNK1, KCNK6, KCNK7